Fatty acid beta-oxidation in Larkinella knui

Class: Lipid metabolism. Proteins placed by automatic annotation (unreviewed entries).

Member: 3-hydroxyacyl-CoA dehydrogenase (EC 1.1.1.35). Genes: EHT87_26010 (A0A3P1CBI4), EHT87_27320 (A0A3P1CBZ7)
  a (3S)-3-hydroxyacyl-CoA + NAD(+) = a 3-oxoacyl-CoA + NADH + H(+) [RHEA:22432]
